Traes_5BL_096B0BDA8 targets (part 1 of 3)
Triticum aestivum, PlantRegMap

Genes with the motif in their promoter (3198):
Traes_2BS_45D4BEB63, TRAES3BF101400020CFD_g, Traes_6BL_C041F6565, Traes_7BS_B1A43BB17, Traes_6DL_4774CA12F, Traes_1BL_5ED9A20B3, Traes_7AL_0123136B8, Traes_7AL_84B546CFC1, Traes_6BS_5350AFE00, EPlTAEG00000005541, Traes_3B_0A27A32B2, Traes_4BL_6EF5758BA, Traes_6DL_351D2E582, Traes_5DL_7F82B2331, Traes_4BL_C412880AE, Traes_3AL_4D4D46EA5, Traes_5AL_F2173EB1E, Traes_2DS_2B791849B, EPlTAEG00000001728, Traes_5AL_C07311787, Traes_2BS_94D8733BD, Traes_3DL_1EDCAAD64, TRAES3BF064500040CFD_g, Traes_4AL_A761782A1, Traes_4DL_B4CBFD6B4,
Traes_6AL_2C6471F13, Traes_4DL_9DB76B434, Traes_6AL_50F1E1AF4, Traes_6DS_C58EC635A, TRAES3BF231500020CFD_g, Traes_4BL_F6E488148, Traes_5DL_D8B9CEDE8, Traes_5DL_B0F90E4E7, Traes_6DS_C2282AFF4, TRAES3BF268900020CFD_g, Traes_5BL_9748993EC1, Traes_4DL_C78813F15, Traes_1DL_E6F139376, Traes_1AL_F64E07A92, Traes_5DL_CA819E71C, Traes_6AS_F7C50B3FF, Traes_3AS_91866922C, Traes_5AL_E571D0E44, Traes_3DS_93766D593, TRAES3BF013000090CFD_g, Traes_6DS_130295817, Traes_3DL_4D4B4C19D, Traes_7DL_EBDA47FAD, Traes_2BS_916295049, Traes_3DL_7DB2979A9,
Traes_5DL_989C93D0B, Traes_2BL_F89F00A2C, Traes_5AS_0B1FD1E0F, EPlTAEG00000004248, EPlTAEG00000003432, Traes_2BS_C6FABF6C3, Traes_5BL_7B8B34C59, Traes_3AS_F35A01B78, Traes_2DS_F661EA0C4, Traes_1AL_14F4067BA, TRAES3BF110700020CFD_g, Traes_2DL_07BEEC7C0, EPlTAEG00000005449, Traes_5BL_120687B56, Traes_3DL_3855A187A, Traes_5AL_04BEAE2CB, Traes_4DL_D5EF79E9E, Traes_4DS_71B447B86, Traes_5BL_E1E2906CE, Traes_3AL_3C948261B, Traes_3DL_6CC9B9403, Traes_1AL_CF3021408, Traes_7DL_D459A4DE81, Traes_2BL_0CB50EA27, Traes_7DS_5CB6DD590,
Traes_4BL_39E80EB81, Traes_1AS_79C89E16F, Traes_2BS_0544D9D4B, TRAES3BF024600010CFD_TG, Traes_2DS_47A2B4BD4, EPlTAEG00000001764, Traes_5AS_DC41069CE, Traes_7BL_5715CC9FA, TRAES3BF052500020CFD_ncg, Traes_3DS_E95E7BE5F, EPlTAEG00000004584, EPlTAEG00000001112, Traes_4AS_E8C519202, Traes_4AL_520702625, Traes_1AL_892724660, TRAES3BF137200010CFD_g, Traes_7DL_3EEE3944F, Traes_5BL_A3C5D7C90, Traes_1BS_FAA4F328E, Traes_7DL_0DE6FF343, TRAES3BF050800290CFD_g, Traes_4AL_539A61FCB, Traes_5BL_4224678F5, Traes_4AS_6B13DB8D8, Traes_5BS_530BD50C3,
Traes_1AL_BCAF60B2A, TRAES3BF003100100CFD_g, TRAES3BF018900100CFD_g, Traes_1BL_DA830A07B, EPlTAEG00000001864, Traes_1BL_3E97FDCCD, Traes_1AL_10C806632, EPlTAEG00000008777, Traes_6AL_01EDC34DB, EPlTAEG00000005496, Traes_4DS_EB49C5DB1, Traes_2AL_409AB7647, Traes_7DS_308E38382, Traes_7DS_21FC82A6A, Traes_1AL_DEB3A0A18, Traes_2BL_39BD1D1B6, Traes_6DS_240EB08D5, Traes_3DS_F12FD0416, Traes_5BL_7022275D1, TRAES3BF060400090CFD_g, Traes_6BL_222F4A4F7, Traes_3AL_6CFA9FB10, Traes_6DS_D5C607D6F, TRAES3BF072400230CFD_g, Traes_2DS_490FC1E2F,
Traes_2DL_F48387F4E, Traes_6AS_FBB2AFAAB, Traes_6AS_A0537B100, TRAES3BF098400070CFD_g, Traes_7DL_CC8F40D83, Traes_4DS_E3F346B9B1, Traes_1BL_47F6225B3, EPlTAEG00000008434, Traes_7DS_95B66A10F, Traes_2AS_14F4067BA, Traes_5DL_F269EF70D, Traes_5BL_03B6E01B0, EPlTAEG00000004357, Traes_2DL_C8C414EF8, Traes_6AL_A9CF22002, Traes_6BS_02E6D8921, Traes_1BS_B3DD4EDDD, Traes_5AL_D5A6761A8, Traes_1BL_2B341FF22, TRAES3BF060500210CFD_g, EPlTAEG00000001750, Traes_5AS_25C984D4C, Traes_6AL_2C03082B3, Traes_5AS_029A65B0A, Traes_6BS_60577DBAE,
Traes_4BS_4DA228A0D, Traes_2BS_FEF4BCA61, Traes_7AS_0EE9940971, Traes_2AL_639D9B804, Traes_2BS_DB0DD3A45, Traes_2BL_D506EE7D2, Traes_3DL_D65E3B0D2, Traes_1DL_B0409DEFD, Traes_1AS_7ABBF2B8D, Traes_5DS_3A7496DFA, Traes_6AL_78AE4531C, TRAES3BF048200010CFD_g, Traes_4AL_80883D0EB, Traes_4BL_A81042412, Traes_4AL_A1A9045D1, Traes_2BL_E7D780AAF, Traes_6AL_44E8714DC, Traes_2AL_F23B75BCB, Traes_6BL_8554FB0DA, TRAES3BF092000120CFD_g, Traes_5DL_0D489F5CC, Traes_7DS_B8190EE77, Traes_4BL_781434AE0, Traes_4BL_21D048992, Traes_7DL_57AEB1E52,
Traes_5DS_676084076, Traes_5DS_581B4DB50, Traes_6AS_671C24F27, Traes_6DL_42BD5F486, Traes_3DL_60135187D, EPlTAEG00000005695, Traes_6DS_9D07A80A0, Traes_2BS_C0F4037CE, Traes_1BL_2EAFEE9E0, EPlTAEG00000008167, Traes_1AL_ABB49D675, Traes_3AL_832FDE0B1, Traes_1AS_AAC8F7A54, Traes_4AL_350509CB4, Traes_2DL_F11A33CED, Traes_3AL_52942689B, Traes_6DL_1587FE2A3, Traes_5BL_AA5D6018A, EPlTAEG00000008579, EPlTAEG00000009163, Traes_3AL_2A2EDCD51, Traes_6BS_B3F96AB29, EPlTAEG00000002083, EPlTAEG00000002283, Traes_2AL_CB9144EC01,
Traes_4DL_F0BE36C9D, TRAES3BF087500020CFD_g, Traes_2AS_8BDFDB7E7, Traes_6DL_5D3264953, Traes_5BL_67CC412E3, Traes_7DS_F1D8D32F7, Traes_4DS_99EC36CD4, Traes_1AS_C13D5234F, EPlTAEG00000003336, TRAES3BF116200380CFD_g, Traes_7BL_342CAC6CE, EPlTAEG00000003912, Traes_4AL_7A49D265B, Traes_6BL_3DA377D07, Traes_3DL_483C63ED9, Traes_5BS_1751C4BBF, Traes_2DL_5B051BFD9, Traes_2DL_E06FF1716, Traes_5BL_B50D47B25, Traes_2DL_84143EBB3, Traes_2DS_DD4078AC6, Traes_2DL_F77EE99A4, Traes_2DS_9FD377942, EPlTAEG00000001620, TRAES3BF032000010CFD_g,
Traes_2DL_D2A4EBBA8, Traes_7DS_E79C19A51, Traes_2AL_D93C7A430, Traes_5DL_986D8F6D4, TRAES3BF063800050CFD_g, Traes_2AL_A38FEE372, Traes_4DL_B1F10AE15, Traes_1AS_E5ED30CCB, Traes_2AL_3DEFEF691, Traes_6BL_BA8469A15, Traes_7DS_4BFDBA417, Traes_4AL_74EE13BCF, Traes_5DL_3D188C339, TRAES3BF066000080CFD_g, Traes_7DL_22C398742, Traes_2AL_6A59E3221, Traes_4BL_06805E63B, Traes_6AS_96144E9A3, Traes_4BL_CCB512F6B, Traes_7DL_384C0A3F0, Traes_1DL_6B98104FD, Traes_1BL_A98B89218, Traes_3DL_B35EC6838, Traes_5BL_BB8A2AFD6, TRAES3BF010800070CFD_g,
TRAES3BF117100090CFD_g, TRAES3BF110700050CFD_g, Traes_7BS_F2F622CD8, Traes_4BS_0E71E135D, Traes_3DS_3E9D807FB, Traes_2BL_ECCE1D4A8, EPlTAEG00000005446, Traes_2DL_59719A939, Traes_6AL_E64FFA13E, TRAES3BF142600040CFD_g, Traes_6DS_3F20879F8, Traes_5DL_BAEE91C49, Traes_7AL_6AEF94EAD, Traes_5AL_5B048E1D4, Traes_7BL_6B61E0790, EPlTAEG00000003810, Traes_7BL_8C67B476B, EPlTAEG00000004452, Traes_2AL_F7EBD2544, EPlTAEG00000002680, Traes_1DL_3B1A895B8, Traes_4BL_3B919C814, Traes_1DS_2D5F6035E, Traes_1BS_C857FB4BD, EPlTAEG00000005360,
Traes_7DL_3E33C1525, TRAES3BF069000050CFD_g, EPlTAEG00000000194, Traes_1BS_37ABE2930, Traes_5DL_F38B6F5C2, Traes_7DL_D1DE6B636, TRAES3BF168100010CFD_g, EPlTAEG00000009736, Traes_4BS_9FFE89D57, Traes_5DL_6E81BE289, Traes_4BL_B992D7405, Traes_3DS_E316D94E5, Traes_2BL_8CCDF0203, Traes_2DL_EFEF40224, Traes_7DL_471B4134B, EPlTAEG00000000247, Traes_6BL_FC29AD8EA, Traes_4AL_A658D7DC6, EPlTAEG00000004854, EPlTAEG00000004977, Traes_4DS_70BB7099D, Traes_5AL_D9A4DFF71, Traes_5DL_6DEC2988C, TRAES3BF090100030CFD_NCG, Traes_5BS_EA45D02B61,
EPlTAEG00000006712, Traes_1AL_B4D156915, Traes_6AS_37FC4C1DD, Traes_2AS_70A307642, EPlTAEG00000009526, Traes_4AS_A4405219A, Traes_6AL_79A8397C3, Traes_1DS_A31FB6CB2, TRAES3BF031200010CFD_g, TRAES3BF039500070CFD_g, Traes_5DS_CE25AFF05, Traes_3AS_3970E1050, Traes_3AS_11871046C, Traes_2BS_A2A09047F, Traes_6AS_2C9326B44, Traes_5AL_F257AB413, Traes_6DL_36ED21699, Traes_6BS_89B173535, Traes_4AL_DB796F1F1, Traes_2AS_BB6B8AC48, Traes_2AL_68D3CFFCA, Traes_5BL_6D580F9B4, Traes_6DL_D05EDE389, Traes_3DS_0EDE59C8F, Traes_3DL_C5CFFC562,
Traes_6BS_4B23FB2A3, EPlTAEG00000000728, EPlTAEG00000005237, EPlTAEG00000005792, EPlTAEG00000004195, Traes_2BS_5A01F0B2E, Traes_7AL_5913F6DCB, Traes_4BS_F49851200, EPlTAEG00000003059, Traes_6BL_E9622C21E, Traes_5DL_96CF2E239, EPlTAEG00000003071, Traes_6AL_6652371FE, Traes_7AL_96B58B349, TRAES3BF067800010CFD_TG, Traes_2DS_B9D014DE1, Traes_4BS_CB1B1796A, Traes_2BL_0C41F5FAB, Traes_2DS_FF6F7DD4A, Traes_4BS_B58193247, Traes_2DS_796480AB4, Traes_3DL_55D7A9A27, Traes_1BL_936D99096, Traes_4AL_EA7F69029, Traes_2BL_9DABE98FB,
Traes_2DS_E2C86DD0E, Traes_2DL_8CBB9B56F, Traes_5DS_F52BF30AA, Traes_7AL_BC12ADAA3, Traes_3AL_3B137D5A8, Traes_2AL_8B4F247AD, Traes_5DL_E0B94F52A, Traes_5BL_3993DDC76, EPlTAEG00000008921, EPlTAEG00000001873, Traes_5DL_3560C7B3C, TRAES3BF035500040CFD_g, Traes_7DL_19D2A6A7F, Traes_4AS_EA51D31DA, Traes_6AL_B24A345FE, Traes_5DL_21A71B15B, Traes_6DL_2EC7FE762, Traes_1DL_EEEB77E83, Traes_6DS_43902276F, Traes_4DL_A460F5816, Traes_6BL_3849FD56B, Traes_5BL_161627D3D, Traes_1BL_156D855B2, Traes_2BL_4178EF4EF, Traes_2AL_773EA7A5A,
Traes_6BL_96A175FAF, Traes_6BS_1960EC705, Traes_2DL_47E007976, Traes_1DS_3459AC5FC, EPlTAEG00000006741, Traes_1AL_AA3DBA307, Traes_7BL_F9C74E7F5, Traes_1DS_E3EA37F41, Traes_2BL_4540BA60B, EPlTAEG00000007610, Traes_2DL_55A36AA24, Traes_4AL_6D33E3015, Traes_2AL_411B944D6, EPlTAEG00000006804, Traes_7BS_25ED48B17, Traes_2DL_B8EA5B0C6, Traes_3DS_072B70FD7, Traes_5BL_64F5B8F91, Traes_5BL_99AB709F2, Traes_5BS_CEE6F3DC7, Traes_1AL_A70A41E49, Traes_3AL_48E07B0AB, Traes_4BS_ECDA94252, Traes_6AS_0939A355D, Traes_2AS_48A3F9466,
Traes_4BL_968875E55, Traes_1BL_39AE9ED1C, EPlTAEG00000007118, Traes_2BS_E7B6E117A, Traes_4BL_E642866BF, Traes_2BL_E062290D0, Traes_2BL_1E1DA82CC, EPlTAEG00000004145, Traes_2AL_C27231AAC, TRAES3BF002700030CFD_g, TRAES3BF044200290CFD_g, Traes_1AL_25F25D8A1, Traes_4BL_8FBBC226E, Traes_4AL_3477AAC0B, TRAES3BF036000030CFD_g, Traes_2AL_4E146F4B5, Traes_7AS_F488EB320, Traes_5BL_F11003290, Traes_5AL_32038A22C, EPlTAEG00000001727, Traes_5BL_10CC8CC2F, TRAES3BF273500020CFD_g, EPlTAEG00000000156, Traes_5BL_A09FB4075, Traes_5DL_8ABCB84A7,
Traes_4BL_4147F47BA, Traes_6BS_F7467724F, Traes_7DS_13DC635B0, Traes_1DS_8A0836BFF, Traes_7BL_79DA76E6C, Traes_5DL_C65153D64, Traes_4BL_BF6E8B5D6, EPlTAEG00000006183, Traes_7DL_ED22288C5, Traes_6DL_2A8CA941A, EPlTAEG00000007969, Traes_5AS_6C109AAB1, Traes_4DS_56FBA9FD6, Traes_3AL_F36A7C211, Traes_7BL_8441D575B, Traes_6DL_AA95B2246, Traes_3DL_FADFAB015, EPlTAEG00000010097, Traes_3AS_16C7E333C, Traes_5AL_911C183D4, Traes_5BL_6E77F2A0D, Traes_3DS_BE61030FD, Traes_2DL_92CEF24E0, Traes_4DL_FA5E12311, Traes_4AS_2D0E39C48,
EPlTAEG00000000391, EPlTAEG00000004163, Traes_4AL_DF2454E0F, Traes_3AL_83973A986, TRAES3BF007300010CFD_g, Traes_5AL_874668E31, Traes_2BS_06B145442, Traes_3DL_71FAE056C, Traes_2AS_CC78B66BD1, Traes_2AL_40B3F30C9, Traes_5DS_8D9B4DE61, Traes_7BL_9C8049586, Traes_6BL_6977B343C, Traes_2BL_AF1383CAD, EPlTAEG00000010117, Traes_2DS_81D62E5E9, Traes_5DS_D6BA513B4, Traes_4DS_DD1C9A30F, EPlTAEG00000008246, EPlTAEG00000002428, Traes_4AL_5C22163C4, Traes_2BS_1C316734A, Traes_1BS_C3DA7800E, Traes_5BL_105100E89, Traes_5DS_D8B7D2198,
TRAES3BF027700010CFD_g, Traes_5AS_94ACA1538, Traes_2AS_48652E438, Traes_4BL_FE8B8ABC4, Traes_5BL_C66D2A645, Traes_4BS_04E1530B3, Traes_1DL_263F80870, Traes_2BS_23FC6D52B, Traes_1BL_F48FE0EDE, Traes_6BL_214CA3A04, Traes_1DL_60577DBAE, TRAES3BF072600080CFD_g, Traes_4AL_CAC1BA8FF, Traes_7DL_70D4FDB2A, Traes_5BS_8351EFCCA, EPlTAEG00000006133, Traes_6BS_68CFC7855, Traes_5BL_7CC1CFAC3, Traes_2DL_25A725EB9, TRAES3BF118100010CFD_g, Traes_2BL_B9B93D597, Traes_6DL_64EDA85A0, Traes_7AL_E71DEEF8F, Traes_4DL_E77395DBB, Traes_5DL_935157A12,
Traes_1AL_96D184BF0, Traes_7DS_22F41BDA7, Traes_6DL_B3D45CAE0, Traes_1BL_79DD08BE8, Traes_5AL_EC6166E4C, Traes_2AL_5145D9E22, Traes_5DL_A9B098305, Traes_7AL_DBAD7FCCD, Traes_6AL_D66CC5DD3, Traes_2DS_D11C87279, Traes_2AL_1435A1159, Traes_4AL_590B5CC39, Traes_4BL_E1444F579, TRAES3BF002000020CFD_g, Traes_6AL_1114326DB, Traes_1BL_2F81128A3, Traes_2BL_FF260184F, Traes_5AS_30E76EB531, Traes_6AL_915D7F32D, Traes_5DL_8D3243357, Traes_7DL_DBBA5FD6C, Traes_2BS_938EEC14D, EPlTAEG00000009275, Traes_1BL_6E6FAE93F, Traes_1DS_1BB79B0F5,
Traes_2BL_3C24458BC, Traes_7DL_295E0878C, Traes_7BL_B5BA2AB69, Traes_2BL_62B18949F, Traes_5BL_39A396CE4, Traes_4BS_37CDC944F, Traes_7BS_3F5FFC1F7, Traes_3DL_4CFE5B61E, Traes_4DS_9190C680B, TRAES3BF270500100CFD_g, Traes_5AS_271BC252B, EPlTAEG00000008878, EPlTAEG00000005796, Traes_1AS_10C467127, Traes_2BL_96F12BAE2, Traes_6DS_345C62BE6, Traes_1BS_905C600D4, TRAES3BF157000050CFD_g, Traes_5BS_5E8A2DA07, Traes_1BL_BF21B0778, Traes_4AS_6262F990C, Traes_4DS_AD9285C66, Traes_2BS_360437C18, Traes_5BL_E17ABC728, Traes_2AL_EE1350B36,
Traes_1DL_D3A67D587, EPlTAEG00000003066, Traes_1AS_2B2592C11, Traes_1AL_20886CABD, Traes_6DL_2D8B5D1AE, Traes_6BL_8DBE69CB6, Traes_4BS_E811DB673, Traes_6AS_8B3740C56, Traes_5BL_DE7669EED, Traes_5BL_13AE34978, Traes_5DS_47F6A24D0, EPlTAEG00000008783, Traes_1DL_B714F8325, TRAES3BF115600280CFD_g, TRAES3BF093000020CFD_g, Traes_5DL_14CF0CB7B, Traes_4BS_128FECE56, Traes_1BS_B52288482, EPlTAEG00000006956, Traes_7AS_E9BD9FD94, Traes_7BS_E84316DC2, Traes_6DL_FCE04D2FC, Traes_1BL_72B62E498, Traes_2BL_7BFBA8CBF, Traes_1AL_2F1278623,
Traes_3B_7E4376871, Traes_7AS_1D042A799, TRAES3BF271100050CFD_g, Traes_7DS_5E252376D, Traes_5AS_4CB8CDB13, Traes_2BL_FB2313D91, TRAES3BF008800090CFD_g, Traes_5DS_619491C04, Traes_4AL_CD68C12EF, Traes_4BL_B4A3BF346, Traes_1AL_E667C8F02, Traes_7BL_E430ED5C8, Traes_6AS_81704FC36, Traes_7DS_EDB5F38F3, EPlTAEG00000001805, Traes_1DS_2E66D8723, Traes_6DL_A16ADEA1E, Traes_1AS_4C5CB51F2, Traes_6BL_CE57C013E, Traes_7DL_2E481DDAB, Traes_1BL_C1C4BC78B, Traes_1BS_02BB5C185, Traes_6BL_D94055950, TRAES3BF071100010CFD_g, Traes_2BS_40E324D13,
Traes_4DS_2B9E82E01, Traes_4DS_B093E4E8E, TRAES3BF035000160CFD_g, Traes_5BL_EE6DFB02B, Traes_3AS_66121C8EF, EPlTAEG00000009663, Traes_4DL_9813B67C5, Traes_2DS_169409753, EPlTAEG00000002408, Traes_3B_6EA05085F, Traes_7AS_5A60767E61, Traes_1BL_297B6771A, Traes_7DL_7520233C1, TRAES3BF073600030CFD_g, EPlTAEG00000005649, Traes_3AS_6F27CBC5A, Traes_2DS_46C9F8F5F, Traes_7AS_F53E1EB26, EPlTAEG00000002847, Traes_5DL_009269B6A, Traes_3B_2DFE8318A, Traes_3DS_AAE262914, EPlTAEG00000007091, EPlTAEG00000003774, Traes_7DS_60577DBAE,
Traes_7BS_EE68F3D68, Traes_4DL_13D0713D4, Traes_1BS_64E9CC6E0, Traes_3AL_8AAF0BF48, Traes_4DL_40A02DCA5, Traes_4AL_28E188BF9, Traes_6AS_642F49F30, EPlTAEG00000007233, Traes_1BL_C0641E11A, Traes_2DS_23399C098, Traes_2AL_0113F3335, EPlTAEG00000004588, Traes_4AL_7314A1861, Traes_5BL_88FA5246A, Traes_4BL_FB25BBC82, Traes_3AS_6DAFB1B7A, Traes_5AS_E44C1587C, Traes_2BS_886B93A5C, Traes_1BL_5D81EF93A, Traes_1AS_8A91EA75B1, Traes_5DS_EF247BD30, EPlTAEG00000006528, Traes_6AL_3C96C6BAD, Traes_1BS_A946C6630, Traes_6BL_9AE0B93C2,
EPlTAEG00000007494, Traes_1AL_480E5DC12, Traes_1DL_DBEF80D56, Traes_5AL_4358F11C1, Traes_1AL_93E2B683E, Traes_3DL_646466A56, Traes_2AL_30A6C41B0, Traes_4BL_40F2DC704, EPlTAEG00000006289, Traes_3AL_61D5C2A16, Traes_6BL_582D6714C, Traes_7DL_287C054DC, Traes_6DL_E00D38C9D, EPlTAEG00000002852, Traes_4DL_6EBD74330, Traes_2DL_C43663EFE, Traes_1AL_058A93450, Traes_2AS_55338905E, TRAES3BF065800010CFD_g, Traes_7DS_755C5DE62, Traes_4AL_90B80CAC5, Traes_1DL_7BBF984C6, TRAES3BF117800050CFD_g, Traes_2AL_449464798, Traes_4AS_9167F0163,
Traes_5AL_E03DE67E2, Traes_5DL_C3B688FE2, Traes_1DL_22D5F6AD5, EPlTAEG00000008669, Traes_4AS_B9CD186CE, Traes_5BS_92F775461, Traes_7DL_2C70F034C, Traes_2AL_FD35E6750, Traes_6DL_436C56DBB, Traes_6DS_E72E5DE3F, Traes_5DS_5C8D3789B, Traes_3AS_87FD5DDAB, TRAES3BF050800100CFD_g, Traes_4AS_3773FB7EF, Traes_2DS_48D29820D, Traes_3AL_6B9D38F0F, Traes_1BL_F30FD30CB, Traes_7DS_0F8FB5991, Traes_6BS_D49FE8152, Traes_5BS_9B355628D, EPlTAEG00000001637, Traes_2BL_BFD7A44F3, Traes_2AS_5C7DAFECA, Traes_5BL_1C0BF7952, Traes_7AL_4F1E01CA5,
Traes_7BL_0B2E7C982, Traes_1AS_9D59F9C89, Traes_5BL_0BC9BC40D, Traes_4AL_BACA1A033, Traes_2BL_60BB309AA, EPlTAEG00000006827, TRAES3BF104600050CFD_g, Traes_5DL_D4AC8C679, Traes_1AL_98E0B7D58, TRAES3BF014700040CFD_g, Traes_1AL_734F4BCAF, Traes_1BL_44BF8E3FB, Traes_2AL_104945FD6, TRAES3BF067800020CFD_TG, Traes_4AL_C2A08A56A, Traes_7AL_F60FF74CA, Traes_4BS_087DBE7F9, EPlTAEG00000008704, Traes_1AL_5F778FAAB, Traes_4DS_847147C33, Traes_7DS_56F70D3CA, Traes_7DL_5D0DB792E, Traes_2AS_20C956717, TRAES3BF043600030CFD_g, Traes_1AL_C8591FD90,
Traes_1BL_9598A76CB, Traes_1DL_32721686A, Traes_6DL_461005316, Traes_6BL_AF1F4B2CF, Traes_5DS_675BEBC7B, Traes_2DL_B6C2E4A95, Traes_1BL_8900A54F7, Traes_5DL_671C4C13A, Traes_5DL_DFB68E9AA, Traes_7AS_4EC7D579E, Traes_4AL_8094AC297, Traes_1DS_789E43A29, Traes_5BL_EB05716F5, Traes_7DS_170849DCA1, Traes_2DL_6CD064E13, Traes_4DS_62AC02738, Traes_3DS_67795E357, Traes_4AL_FFF29DF6B, Traes_7DS_947850CA2, Traes_2DL_3194C3E3B, Traes_6AL_7444FD717, EPlTAEG00000005589, TRAES3BF044000070CFD_TG, Traes_6AL_0B4D77B49, Traes_2BS_F82F6EB28,
Traes_6AL_79AE701CD, Traes_4AS_3D8DC14E4, Traes_3DL_69D6914C4, Traes_1DL_58BEFEE84, TRAES3BF052800010CFD_g, Traes_4AS_AE08884BC, Traes_1DL_03EFA2FE5, Traes_5BL_0F273CFC5, Traes_4BS_B36D53E8B, Traes_4AL_92F24A5B9, Traes_5BL_8E7BB7D361, Traes_2DS_598E7D3BE, EPlTAEG00000005614, Traes_7DL_4F43DDCC2, Traes_5AL_1CCCD089A, EPlTAEG00000002342, Traes_7AS_34FB60073, Traes_7AS_8A9583180, Traes_1BL_3EA92CEB0, Traes_6DS_8436285E5, EPlTAEG00000009374, Traes_3DS_5DF8F6485, Traes_2AS_64BCCAA8B, Traes_7DS_535C999731, Traes_4DL_ACB0AF2DA,
Traes_5BL_5CF390AA8, Traes_1BL_6F0F704B0, Traes_6AS_3994EE3C4, Traes_7DL_1F83D8854, Traes_4BL_1A996E4B5, EPlTAEG00000005889, Traes_1AS_C9F6D11F9, Traes_7DL_11F82DB67, Traes_7DL_FC8670122, Traes_5AL_33E5EE51F, Traes_4DS_A5BF2203B, Traes_5DS_60577DBAE, Traes_4AL_A063268BE, Traes_2AS_9DC904E50, Traes_6AS_26E908F59, EPlTAEG00000008949, Traes_2BL_EC0FF1ACA, Traes_2DL_3EB1686BA1, Traes_3DL_CA0D43F04, Traes_5DL_C9629897C, TRAES3BF278500020CFD_g, EPlTAEG00000007176, TRAES3BF014700050CFD_g, Traes_2BL_18C1933AF, EPlTAEG00000000066,
Traes_2DS_3DA7B5FC9, Traes_3DS_F163515C2, Traes_3AL_861C1D473, Traes_4DL_E904B999B, Traes_4BL_C3E7B48E4, Traes_2DL_88BCBD6BF, Traes_3DL_BB98B648F, Traes_6AS_CB9F6CC50, TRAES3BF024100130CFD_g, Traes_4DS_A091B052F, Traes_4BS_4682CEE15, Traes_2DL_8D1ED2A38, Traes_2BL_EBF18D56E, Traes_2AS_E0AFA6D18, Traes_6AS_78AB46AC6, Traes_4DL_F9992D35E, Traes_6DL_72A70B0D8, Traes_5DL_F768C5681, Traes_1BL_606BB5741, Traes_5BL_F611D65E0, Traes_4DL_FD79C761D, Traes_4AS_E2E0BF011, Traes_7AS_B0D19CBEF, Traes_1DL_391AD5E34, Traes_6DL_5410C72C7,
EPlTAEG00000006221, Traes_6BL_F9F065E7F, TRAES3BF091600010CFD_g, Traes_2DS_A57343E2E, EPlTAEG00000004509, Traes_4BS_5EC01BC81, Traes_2AL_3661130D61, Traes_7BL_13D715DB0, Traes_5AL_B50F68455, EPlTAEG00000008707, Traes_5DS_FC6EAC840, EPlTAEG00000002400, Traes_5BL_E63045B6B, Traes_4BS_3EB157F4C, Traes_3DS_3E7C2C4DE, Traes_6AL_90B062F76, EPlTAEG00000005141, Traes_4DS_486CF7DF0, EPlTAEG00000002053, Traes_5BL_8D7CE9CF9, Traes_2BS_3C52AA683, EPlTAEG00000000487, EPlTAEG00000007374, Traes_2DL_2E5B5D06B, Traes_2BL_397B83FB6,
EPlTAEG00000005419, Traes_6BS_780B196CE, Traes_4AL_66A7951AC, Traes_4BL_EE776171C, EPlTAEG00000004196, EPlTAEG00000006248, Traes_5BL_0D76D563F, TRAES3BF058100130CFD_g, TRAES3BF018900080CFD_g, Traes_3DL_068AA80131, TRAES3BF111700120CFD_g, Traes_2DS_409C6D61C, Traes_5BL_8965F0A35, Traes_1DL_99F7F5129, EPlTAEG00000005254, Traes_6AS_D318BC7A0, Traes_6BS_A4C5EA7C8, Traes_6DL_EAE6E3AC12, Traes_5DS_0F4014DA2, Traes_4AL_CFEC9B74A, Traes_1BS_C988E7F94, Traes_5DL_BD7FE7805, Traes_6AL_AE08884BC, Traes_5DS_C7FABC0A3, Traes_4BL_D21F11A2E,
Traes_1BS_CB3076CB7, Traes_3DS_139A496B9, Traes_2AL_20322A2CB, EPlTAEG00000009359, EPlTAEG00000008631, Traes_4AS_060E22DA0, Traes_4BS_F98239B7E, Traes_7BL_5ABCB74E1, EPlTAEG00000002601, Traes_7DL_7CAF8712F, Traes_2AS_455BD2CA1, Traes_1BS_56AFEB204, Traes_3AS_0381E1B36, Traes_2BS_EA496C165, Traes_2BL_5E3756184, Traes_6DL_A3DCB5C33, Traes_3DL_3561481BA, Traes_6BS_0FC4EAD0A, EPlTAEG00000008184, Traes_7AS_87D068627, Traes_2DL_0A586B8EB, Traes_3DL_A9A607A62, TRAES3BF008600010CFD_g, Traes_3DS_60640BCEE, Traes_6DL_87C2CC844,
Traes_7DS_A558EA678, Traes_2BL_6C5206B6D, Traes_4BS_06EE678FF, Traes_2DL_41529F1CF, Traes_1BL_2FFFB39B7, Traes_5DL_264309F34, TRAES3BF008500080CFD_g, Traes_2BL_A89BDB407, TRAES3BF026300010CFD_g, EPlTAEG00000000548, EPlTAEG00000005724, Traes_1AS_12E6CDE73, Traes_5DS_175CE0B1C, Traes_1DL_797D879AB, TRAES3BF173600010CFD_g, Traes_2AL_824E7C615, Traes_7DL_8370437C5, Traes_1BS_0F910BD45, Traes_4AL_445A910EB, Traes_7AL_E3F67A0861, EPlTAEG00000008550, Traes_1AL_A1AAAFE59, Traes_4BL_32B32AE25, Traes_5DL_B5FB779B3, Traes_6BS_A5E14E12B,
Traes_2AS_139E0B66B, Traes_3B_FFC6850F9, Traes_1AS_788343393, TRAES3BF081400020CFD_g, Traes_4AL_FB991D217, Traes_2AL_236534047, EPlTAEG00000002844, Traes_4BL_60577DBAE, Traes_2BL_E34E61A30, Traes_2DS_CF71FEFEC, Traes_4AL_59D42FE0A, Traes_6BS_19599FD83, Traes_7DS_163CB79F2, Traes_5DS_EA0298870, Traes_7DL_69B489A07, Traes_4BL_11E089AA8, Traes_2DL_09546CF83, Traes_5DL_690A481C7, Traes_6AL_9437F730F, Traes_5AL_EF9A558AB, Traes_2AS_D89DC9F3D, Traes_1BS_6799B4072, Traes_3AL_889AB58BA, Traes_5BS_C2ECA1414, Traes_4AS_E6967DAA8,
Traes_7AL_354EEE44E, Traes_7BL_67132C821, Traes_5BL_F0FC14B2A, Traes_6AS_3BCAD6634, Traes_2DL_BE6923314, Traes_6BL_60577DBAE, Traes_7DS_F0C3BC9B5, Traes_2DL_DB6AC7DB2, Traes_5BS_24E6B4649, Traes_5AL_AB5831D39, Traes_4BL_14F4067BA, Traes_2BS_C2509C703, Traes_7BS_AD69A296F, Traes_7DL_5B4B21BA0, Traes_7BL_8F11D3EDE, EPlTAEG00000007488, Traes_1DL_F1437A8F0, Traes_2AL_7ECAB2892, Traes_3DL_60577DBAE, Traes_5AL_15556724B, Traes_1AS_9E7EA799F, Traes_4AL_685C7FA1D, Traes_7AL_CF6ADCC75, TRAES3BF027700120CFD_g, Traes_1DS_947F6918F,
Traes_4DL_AC6A6225E, Traes_2BL_08B2723A8, Traes_5AS_D238844BB, Traes_5AL_F9DED2BA3, Traes_7AL_B23CC9F9F, Traes_2AL_680CCAFFF, Traes_6DS_948258DD9, Traes_4DS_60577DBAE, Traes_5BL_3D3F5564B, TRAES3BF036800060CFD_g, TRAES3BF067200010CFD_g, TRAES3BF057900060CFD_g, Traes_2AS_E1C5E1CF3, EPlTAEG00000003614, Traes_2AS_03ED0D137, Traes_2AS_FD604A816, Traes_7DL_C6E39F5ED, EPlTAEG00000000793, Traes_2BL_C313CAB22, EPlTAEG00000007827, Traes_2AL_78EADDBBD, Traes_4DL_8EA116D9E, Traes_1BS_2511A5E5E, Traes_5BL_1B77788A3, Traes_4AL_972343835,
Traes_1DL_265224CF8, Traes_1DS_520702625, EPlTAEG00000003922, Traes_1BL_EC125997C, EPlTAEG00000005869, Traes_2DS_79DDA51231, Traes_2DL_EF336482A, Traes_4AS_BDB3B8DA7, Traes_7AS_760C1C5BA, EPlTAEG00000009361, Traes_2DS_D9FB4FD6D, TRAES3BF064800020CFD_TG, Traes_1BL_6EBF840C5, Traes_2BL_137976704, Traes_2BL_CF3CFE8FE, Traes_2DS_A507D9C25, TRAES3BF013700060CFD_g, Traes_6BL_C762FF054, Traes_6AL_27E51A742, Traes_7DS_5DBF1BD6C, Traes_1BL_6215D102F, EPlTAEG00000000291, Traes_6AL_DDE12F8D0, Traes_5AL_9AF6430EC, EPlTAEG00000007358,
Traes_2BL_5A885C3DE, Traes_2BL_0A8CABFE0, Traes_7BL_F7E8408A5, Traes_2BL_B7DDDCABF, Traes_5AL_BF8D0B7C0, EPlTAEG00000000499, Traes_7BL_D90A3700B, Traes_1BS_A344E8CC2, Traes_1DS_88F31E77D, Traes_5DL_01914CDDD, Traes_1AL_6562D5327, EPlTAEG00000009035, Traes_4AL_8BA51BBE8, Traes_2DL_17E38EAB8, Traes_1DL_067C04EA0, TRAES3BF270500030CFD_g, Traes_2DS_070B0664F, Traes_3DL_C23DFCF8B, Traes_2DL_037522CF1, Traes_3DS_8291C2F30, Traes_3AL_6D74A5E54, Traes_2DL_29D81C76B, EPlTAEG00000001031, TRAES3BF099600010CFD_g, Traes_2BL_6D568EAF1,
Traes_3DL_0B8061028, Traes_5DS_27BF60D68, Traes_1BL_B5933C412, EPlTAEG00000004261, Traes_1BL_A33363CE9, EPlTAEG00000008958, TRAES3BF140400020CFD_g, Traes_2AS_0F4EA930D, Traes_4BL_20128AA58, EPlTAEG00000002051, Traes_2AL_AFD4437B9, Traes_6DL_B03FAFDA0, Traes_7AL_96383AEEC, Traes_1BS_4E905855D, EPlTAEG00000004059, TRAES3BF114500010CFD_g, Traes_3AS_C500AB360, Traes_5DS_ED1CB5D7E, Traes_4DL_66D0047A7, Traes_4AS_52EB860E7, EPlTAEG00000008775, Traes_6DL_B0D123480, Traes_1BL_08110C1AF, Traes_2BS_9D472D49F, Traes_3AL_FE33443AF
